Betalain biosynthesis in Coprinopsis cinerea (strain Okayama-7 / 130 / ATCC MYA-4618 / FGSC 9003)
Subsystem of Path2Models BMID000000141739, a genome-scale metabolic model of Coprinopsis cinerea (strain Okayama-7 / 130 / ATCC MYA-4618 / FGSC 9003). It holds 3 reactions and 3 genes.
The model assigns no subsystems; reactions are grouped by the KEGG pathway of their KEGG reaction, so a group may be only a fragment of its pathway. Arrows are two-way because the pipeline did not curate directions.

reaction | equation | compartment | EC | gene rule | PMID
1,2-Benzenediol:oxygen oxidoreductase | dioxygen + 2 L-tyrosine zwitterion ⇌ 2 L-dopa zwitterion | intracellular | 1.10.3.1, 1.14.18.1 | CC1G_05599 or CC1G_14163 | -
3,4-Dihydroxy-L-phenylalanine carboxy-lyase | H(+) + L-dopa zwitterion ⇌ CO(2) + dopamine | intracellular | 4.1.1.25, 4.1.1.28 | CC1G_02020 | -
L-Tyrosine,L-dopa:oxygen oxidoreductase | L-dopa zwitterion + dioxygen + L-tyrosine zwitterion ⇌ L-dopaquinone zwitterion + H2O + L-dopa zwitterion | intracellular | 1.10.3.1, 1.14.18.1 | CC1G_05599 or CC1G_14163 | -